L-cysteine biosynthesis in Paenibacillus albus

Class: Amino-acid biosynthesis. Proteins placed by automatic annotation (unreviewed entries).

Sub-pathway: L-cysteine from L-serine
Step 1 of 2: serine O-acetyltransferase (EC 2.3.1.30). Genes: cysE (EJC50_01260, A0A3S8ZYD2)
  L-serine + acetyl-CoA = O-acetyl-L-serine + CoA [RHEA:24560]
Step 2 of 2: cysteine synthase (EC 2.5.1.47). Genes: cysK (EJC50_26500, A0A3Q8X8G1), cysK (EJC50_04050, A0A3S8ZZS4)
  O-acetyl-L-serine + hydrogen sulfide = L-cysteine + acetate [RHEA:14829]
